# Lysine biosynthesis - Sulfurimonas marina
KEGG pathway smax00300
Organism: Sulfurimonas marina (Prokaryotes > Bacteria > Campylobacterota > Sulfurimonas)
Projected from a reference pathway through KEGG orthologs, so not all of it need apply to this organism.
Only part of this genome's gene assignments is listed here.
Class: Metabolism > Amino acid metabolism

Lysine biosynthesis, succinyl-DAP pathway, aspartate => lysine (module M00016, complete in this genome):
1. L-Aspartate => 4-Phospho-L-aspartate. ATP + L-Aspartate <=> ADP + 4-Phospho-L-aspartate (R00480, EC 2.7.2.4). Catalysed by aspartate kinase: FJR03_02215.
2. 4-Phospho-L-aspartate => L-Aspartate 4-semialdehyde. L-Aspartate 4-semialdehyde + Orthophosphate + NADP+ <=> 4-Phospho-L-aspartate + NADPH + H+ (R02291, EC 1.2.1.11). Catalysed by aspartate-semialdehyde dehydrogenase: FJR03_08040.
3. L-Aspartate 4-semialdehyde => (2S,4S)-4-Hydroxy-2,3,4,5-tetrahydrodipicolinate. L-Aspartate 4-semialdehyde + Pyruvate <=> (2S,4S)-4-Hydroxy-2,3,4,5-tetrahydrodipicolinate + H2O (R10147, EC 4.3.3.7). Catalysed by 4-hydroxy-tetrahydrodipicolinate synthase: FJR03_07065.
4. (2S,4S)-4-Hydroxy-2,3,4,5-tetrahydrodipicolinate => 2,3,4,5-Tetrahydrodipicolinate. 2,3,4,5-Tetrahydrodipicolinate + NAD+ + H2O <=> (2S,4S)-4-Hydroxy-2,3,4,5-tetrahydrodipicolinate + NADH + H+ (R04198, EC 1.17.1.8). Catalysed by 4-hydroxy-tetrahydrodipicolinate reductase: FJR03_09505. Alternatively: 2,3,4,5-Tetrahydrodipicolinate + NADP+ + H2O <=> (2S,4S)-4-Hydroxy-2,3,4,5-tetrahydrodipicolinate + NADPH + H+ (R04199, EC 1.17.1.8). Catalysed by 4-hydroxy-tetrahydrodipicolinate reductase: FJR03_09505.
5. 2,3,4,5-Tetrahydrodipicolinate => N-Succinyl-2-L-amino-6-oxoheptanedioate. Succinyl-CoA + 2,3,4,5-Tetrahydrodipicolinate + H2O <=> CoA + N-Succinyl-2-L-amino-6-oxoheptanedioate (R04365, EC 2.3.1.117). Catalysed by 2,3,4,5-tetrahydropyridine-2,6-dicarboxylate N-succinyltransferase: FJR03_05630.
6. N-Succinyl-2-L-amino-6-oxoheptanedioate <=> N-Succinyl-LL-2,6-diaminoheptanedioate. N-Succinyl-LL-2,6-diaminoheptanedioate + 2-Oxoglutarate <=> N-Succinyl-2-L-amino-6-oxoheptanedioate + L-Glutamate (R04475, EC 2.6.1.17). Catalysed by acetylornithine/N-succinyldiaminopimelate aminotransferase: FJR03_07265.
7. N-Succinyl-LL-2,6-diaminoheptanedioate => LL-2,6-Diaminoheptanedioate. N-Succinyl-LL-2,6-diaminoheptanedioate + H2O <=> Succinate + LL-2,6-Diaminoheptanedioate (R02734, EC 3.5.1.18). Catalysed by succinyl-diaminopimelate desuccinylase: dapE (FJR03_04145).
8. LL-2,6-Diaminoheptanedioate <=> meso-2,6-Diaminoheptanedioate (R02735, EC 5.1.1.7). Catalysed by diaminopimelate epimerase: FJR03_11175.
9. meso-2,6-Diaminoheptanedioate => L-Lysine. meso-2,6-Diaminoheptanedioate <=> L-Lysine + CO2 (R00451, EC 4.1.1.20). Catalysed by diaminopimelate decarboxylase: lysA (FJR03_02435).

Further reactions:
- meso-2,6-Diaminoheptanedioate => UDP-N-acetylmuramoyl-L-alanyl-gamma-D-glutamyl-meso-2,6-diaminopimelate. ATP + UDP-N-acetylmuramoyl-L-alanyl-D-glutamate + meso-2,6-Diaminoheptanedioate <=> ADP + Orthophosphate + UDP-N-acetylmuramoyl-L-alanyl-gamma-D-glutamyl-meso-2,6-diaminopimelate (R02788, EC 6.3.2.13). Catalysed by UDP-N-acetylmuramoyl-L-alanyl-D-glutamate--2,6-diaminopimelate ligase: FJR03_01225.
- UDP-N-acetylmuramoyl-L-alanyl-gamma-D-glutamyl-meso-2,6-diaminopimelate => UDP-N-acetylmuramoyl-L-alanyl-D-glutamyl-6-carboxy-L-lysyl-D-alanyl-D-alanine. ATP + UDP-N-acetylmuramoyl-L-alanyl-gamma-D-glutamyl-meso-2,6-diaminopimelate + D-Alanyl-D-alanine <=> ADP + Orthophosphate + UDP-N-acetylmuramoyl-L-alanyl-D-glutamyl-6-carboxy-L-lysyl-D-alanyl-D-alanine (R04617, EC 6.3.2.10). Catalysed by UDP-N-acetylmuramoyl-tripeptide--D-alanyl-D-alanine ligase: FJR03_06995.
- L-Homoserine <=> L-Aspartate 4-semialdehyde. L-Homoserine + NAD+ <=> L-Aspartate 4-semialdehyde + NADH + H+ (R01773, EC 1.1.1.3). Catalysed by homoserine dehydrogenase: FJR03_09990.
- L-Homoserine <=> L-Aspartate 4-semialdehyde. L-Homoserine + NADP+ <=> L-Aspartate 4-semialdehyde + NADPH + H+ (R01775, EC 1.1.1.3). Catalysed by homoserine dehydrogenase: FJR03_09990.

Modules complete in this genome:
- Lysine biosynthesis, succinyl-DAP pathway, aspartate => lysine (M00016)
